Carbohydrate-active enzymes of one genome, by CAZy family (locus or protein name [GenBank protein]).
Glycoside Hydrolases (GH) in 43 proteins; GlycosylTransferases (GT) in 33 proteins; Polysaccharide Lyases (PL) in 1 proteins; Carbohydrate Esterases (CE) in 5 proteins; Carbohydrate-Binding Modules (CBM) in 6 proteins

GH1 (5): ABI157_00795 [XBM19095.1]; ABI157_14200 [XBM18838.1]; ABI157_12550 [XBM18522.1]; ABI157_05075 [XBM19904.1]; ABI157_12780 [XBM18567.1]
GH2 (7): ABI157_12750 [XBM18561.1]; ABI157_05000 (UidA) [XBM19889.1]; ABI157_08515 [XBM17774.1]; ABI157_12910 [XBM18593.1]; ABI157_05065 [XBM19902.1]; ABI157_05015 [XBM19892.1]; ABI157_05740 [XBM20032.1]
GH3 (2): ABI157_00495 [XBM19038.1]; ABI157_00500 [XBM19039.1]
GH4 (1): ABI157_14660 [XBM18917.1]
GH13 (2): ABI157_08790 [XBM17828.1]; ABI157_03020 [XBM19521.1]
GH23 (1): ABI157_06765 [XBM20220.1]
GH25 (1): ABI157_13920 [XBM18782.1]
GH28 (2): ABI157_05040 [XBM19897.1]; ABI157_02545 [XBM19429.1]
GH33 (1): ABI157_14410 [XBM18879.1]
GH36 (2): ABI157_08505 [XBM17772.1]; ABI157_09330 [XBM17933.1]
GH43 (1): ABI157_05060 [XBM19901.1]
GH77 (2): ABI157_00640 (MalQ) [XBM19064.1]; ABI157_08410 (MalQ) [XBM17754.1]
GH78 (1): ABI157_05050 [XBM19899.1]
GH88 (1): ABI157_05005 [XBM19890.1]
GH94 (1): ABI157_11790 [XBM18386.1]
GH105 (2): ABI157_02550 [XBM19430.1]; ABI157_03240 [XBM19563.1]
GH106 (1): ABI157_12545 [XBM18521.1]
GH112 (1): ABI157_05730 (GnpA) [XBM20030.1]
GH113 (1): ABI157_09280 [XBM17923.1]
GH130 (2): ABI157_09320 [XBM17931.1]; ABI157_09310 [XBM17929.1]
GH154 (1): ABI157_05010 [XBM19891.1]
GH170 (1): ABI157_14360 [XBM18869.1]
GH190 (1): ABI157_09460 [XBM17957.1]
GT2 (11): ABI157_14490 [XBM18889.1]; ABI157_00970 [XBM19129.1]; ABI157_05625 [XBM20010.1]; ABI157_13035 [XBM18618.1]; ABI157_06550 (fragment) [XBM20179.1]; ABI157_04710 [XBM19839.1]; ABI157_04770 [XBM19850.1]; ABI157_13050 [XBM18621.1]; ABI157_04405 [XBM19779.1]; ABI157_04760 [XBM19848.1]; ABI157_02930 [XBM19503.1]
GT2+GT2 (2): ABI157_02925 [XBM19502.1]; ABI157_02055 [XBM19335.1]
GT4 (9): ABI157_01915 [XBM19307.1]; ABI157_02790 [XBM19476.1]; ABI157_05615 (fragment) [XBM20008.1]; ABI157_13040 [XBM18619.1]; ABI157_05620 [XBM20009.1]; ABI157_06515 [XBM20347.1]; ABI157_06530 [XBM20176.1]; ABI157_05610 [XBM20007.1]; ABI157_13340 [XBM18678.1]
GT5 (1): ABI157_13275 (GlgA) [XBM18665.1]
GT28 (1): ABI157_12850 (MurG) [XBM18581.1]
GT32 (1): ABI157_01270 [XBM19185.1]
GT35 (2): ABI157_01700 [XBM19269.1]; ABI157_08785 [XBM17827.1]
GT51 (1): ABI157_09010 [XBM17872.1]
GT119 (3): ABI157_11950 [XBM20373.1]; ABI157_11745 [XBM18378.1]; ABI157_12855 [XBM18582.1]
GT128 (1): ABI157_06540 (fragment) [XBM20178.1]
GTnc (1): ABI157_02800 [XBM19478.1]
PL33 (1): ABI157_04970 [XBM19883.1]
CE2 (1): ABI157_09285 [XBM17924.1]
CE4 (1): ABI157_06780 [XBM20223.1]
CE8 (1): ABI157_01250 [XBM19181.1]
CE9 (1): ABI157_13755 (NagA) [XBM18749.1]
CE17 (1): ABI157_09275 [XBM17922.1]
CBM13 (2): ABI157_11430 [XBM18315.1]; ABI157_13770 [XBM18752.1]
CBM48+GH13 (3): ABI157_03015 (GlgB) [XBM19520.1]; ABI157_00715 (PulA) [XBM19079.1]; ABI157_13260 (GlgB) [XBM18662.1]
CBM50 (1): ABI157_09160 [XBM17901.1]

Name of this entry: Faecalibacterium prausnitzii 5.